Amino acid metabolism > biosynthesis > shikimate family > phenylalanine and tyrosine > arogenate dehydrogenase (ADH)
Amborella trichopoda, MapMan bin assignment (PLAZA 5.0)

Identifier: 4.1.5.2.3
Parent bin: Amino acid metabolism > biosynthesis > shikimate family > phenylalanine and tyrosine

Genes assigned to this bin (4):
- ATR0594G154
- ATR0602G005
- ATR0620G035
- ATR0757G202
